Pathway: Phenylalanine metabolism - Sphingomonas suaedae
KEGG pathway ssua00360
Organism: Sphingomonas suaedae (Prokaryotes > Bacteria > Alphaproteobacteria > Sphingomonas)
Genes are placed on KEGG's reference pathway by orthology. The organism may not use every step.
Class: Metabolism > Amino acid metabolism

Reactions
  trans-Cinnamate => cis-3-(3-Carboxyethenyl)-3,5-cyclohexadiene-1,2-diol. trans-Cinnamate + Oxygen + NADH + H+ <=> cis-3-(3-Carboxyethenyl)-3,5-cyclohexadiene-1,2-diol + NAD+ (R06783, EC 1.14.12.19). Catalysed by 3-phenylpropionate/trans-cinnamate dioxygenase ferredoxin reductase component: FPZ54_06090.
  2-Hydroxy-2,4-pentadienoate => 4-Hydroxy-2-oxopentanoate. 2-Hydroxy-2,4-pentadienoate + H2O <=> 4-Hydroxy-2-oxopentanoate (R02601, EC 4.2.1.80). Catalysed by 2-keto-4-pentenoate hydratase: FPZ54_10650.
  2-(1,2-Epoxy-1,2-dihydrophenyl)acetyl-CoA <=> 2-Oxepin-2(3H)-ylideneacetyl-CoA (R09837, EC 5.3.3.18). Catalysed by 2-(1,2-epoxy-1,2-dihydrophenyl)acetyl-CoA isomerase: FPZ54_01480.
  3-Oxo-5,6-dehydrosuberyl-CoA => 5-Carboxy-2-pentenoyl-CoA. 3-Oxo-5,6-dehydrosuberyl-CoA + CoA <=> 5-Carboxy-2-pentenoyl-CoA + Acetyl-CoA (R09839, EC 2.3.1.223). Catalysed by 2-(1,2-epoxy-1,2-dihydrophenyl)acetyl-CoA isomerase: FPZ54_01480.
  5-Carboxy-2-pentenoyl-CoA => (3S)-3-Hydroxyadipyl-CoA. 5-Carboxy-2-pentenoyl-CoA + H2O <=> (3S)-3-Hydroxyadipyl-CoA (R06942, EC 4.2.1.17). Catalysed by enoyl-CoA hydratase: FPZ54_00915.
  (3S)-3-Hydroxyadipyl-CoA => 3-Oxoadipyl-CoA. (3S)-3-Hydroxyadipyl-CoA + NAD+ <=> 3-Oxoadipyl-CoA + NADH + H+ (R06941, EC 1.1.1.157). Catalysed by 3-hydroxybutyryl-CoA dehydrogenase: FPZ54_12615, FPZ54_17630.
  Phenylpropanoate => cis-3-(Carboxy-ethyl)-3,5-cyclo-hexadiene-1,2-diol. Phenylpropanoate + Oxygen + NADH + H+ <=> cis-3-(Carboxy-ethyl)-3,5-cyclo-hexadiene-1,2-diol + NAD+ (R06782, EC 1.14.12.19). Catalysed by 3-phenylpropionate/trans-cinnamate dioxygenase ferredoxin reductase component: FPZ54_06090.
  Phenylpyruvate <=> L-Phenylalanine. L-Phenylalanine + 2-Oxoglutarate <=> Phenylpyruvate + L-Glutamate (R00694, EC 2.6.1.1, 2.6.1.9). Catalysed by aspartate aminotransferase: FPZ54_14335; histidinol-phosphate aminotransferase: FPZ54_15545.
  D-Phenylalanine => Phenylpyruvate. D-Phenylalanine + H2O + Quinone <=> Phenylpyruvate + Ammonia + Hydroquinone (R01374, EC 1.4.5.1). Catalysed by D-amino-acid dehydrogenase: FPZ54_18770.
  Phenylpyruvate => 2-Hydroxyphenylacetate. Phenylpyruvate + Oxygen <=> 2-Hydroxyphenylacetate + CO2 (R01372, EC 1.13.11.27). Catalysed by 4-hydroxyphenylpyruvate dioxygenase: hppD (FPZ54_09425).
  2-Phenylacetamide => Phenylacetic acid. 2-Phenylacetamide + H2O <=> Phenylacetic acid + Ammonia (R02540, EC 3.5.1.4). Catalysed by amidase: FPZ54_01245, FPZ54_09295.
  L-Phenylalanine => 2-Phenylacetamide. L-Phenylalanine + Oxygen <=> 2-Phenylacetamide + CO2 (R00698, EC 1.11.1.21). Catalysed by catalase-peroxidase: katG (FPZ54_00535).
  L-Phenylalanine => L-Tyrosine. Tetrahydrobiopterin + L-Phenylalanine + Oxygen <=> Dihydrobiopterin + L-Tyrosine + H2O (R01795, EC 1.14.16.1). Catalysed by phenylalanine-4-hydroxylase: FPZ54_09570.
